Organism: Spirodela polyrhiza
Source: MapMan bin assignment (PLAZA 5.0)

Genes assigned to this bin (2):
- Spipo0G0023900
- Spipo2G0126400

MapMan bin: Coenzyme metabolism > tetrapyrrol biosynthesis > 5-aminolevulinic acid formation > glutamyl-tRNA reductase
Identifier: 7.12.1.2
Parent bin: Coenzyme metabolism > tetrapyrrol biosynthesis > 5-aminolevulinic acid formation
